L-proline biosynthesis in Glaucomycena venus

Class: Amino-acid biosynthesis. Proteins placed by automatic annotation (unreviewed entries).

Sub-pathway: L-glutamate 5-semialdehyde from L-glutamate
Step 2 of 2: glutamate-5-semialdehyde dehydrogenase (EC 1.2.1.41). Genes: MVEN_02478900 (A0A8H6WXF8)
  L-glutamate 5-semialdehyde + phosphate + NADP(+) = L-glutamyl 5-phosphate + NADPH + H(+) [RHEA:19541]

Not placed at a step:
Other members. Genes: MVEN_00308700 (A0A8H6Z3P7)
